superpathway of fatty acid biosynthesis II (plant)

Organism: Corchorus capsularis
Source: CcapsularisCyc enzyme list, placed on PMN pathways by enzyme name (computationally predicted pathway/genome database)

Identifier: PWY-5156
Pathway class: Fatty Acid Biosynthesis
Sub-pathways: palmitate biosynthesis II (bacteria and plants); oleate biosynthesis I (plants); fatty acid biosynthesis initiation I
Evidence in the reference record: computational

Summary (from the reference record of this pathway):
Fatty acid biosynthesis in plants mainly occurs in plastids, although mitochondria are also capable to synthesize fatty acids[PMID 14660674]. The active sites for fatty acid biosynthesis are photosynthetic leaf mesophyll cells, seeds, and oil-accumulating fruits. In plants, the initial condensation of an acetyl group and a malonyl group to give rise to acetoacetyl-ACP is carried out by the condensing enzyme isoform KAS III. The enzyme specifically uses the substrates acetyl-CoA and malonyl-ACP. There is no evidence for the existence, or physiological significance if exists, of a bacterial version of the initial condensation reaction, which utilizes acetyl-ACP and malonyl-ACP[PMID 12624762]. Acetoacetyl-ACP (a beta-ketoacyl-ACP) then enters the elongation cycle, composed of four reactions. One cycle extends the chain length of an acyl-ACP by two carbon units using malonyl-ACP as the carbon donor. The condensing enzyme isoforms KASI and KASII are responsible for elongation steps from C4 to C16, and from C16 to C18, respectively. Unlike their bacterial counterparts, plants KAS I and KAS II do not accept unsaturated acyl-ACP substrates. In most plants, the primary products of the fatty acid elongation cycle are 16:0-ACP and 18:0-ACP. The first double bond is then introduced to 18:0-ACP by delta9 18:0-ACP desaturase, which is ubiquitous to all plants. Additional double bonds are inserted to oleate and palmitate after they are incorporated into lipids (glycolipid desaturation, phospholipid desaturation). Plants also contain very long-chain fatty acids (chain length larger than 18). The additional chain elongation occurs via the very long chain fatty acid biosynthesis pathway (very long chain fatty acid biosynthesis I) located in the ER. Free fatty acids are released from acyl-ACPs and are exported out of plastids.

Steps:
[fatty acid biosynthesis initiation I]
1. acetyl-CoA + a [carboxyl-carrier protein dimer]-N6-carboxybiotinyl-L-lysine => malonyl-CoA + a [biotin carboxyl-carrier-protein dimer]-N6-biotinyl-L-lysine (EC 2.1.3.15; RXN0-5055)
   no enzyme is linked to this step in the database
2. malonyl-CoA + a soluble [acyl-carrier protein] => coenzyme A + a malonyl-[acp] (EC 2.3.1.39; MALONYL-COA-ACP-TRANSACYL-RXN)
   enzyme: [acyl-carrier-protein] S-malonyltransferase, encoded by CCACVL1_11676, CCACVL1_06962, CCACVL1_07733
3. acetyl-CoA + a malonyl-[acp] + H+ => an acetoacetyl-[acp] + coenzyme A + CO2 (EC 2.3.1.180; 2.3.1.180-RXN)
   enzyme: beta-ketoacyl-ACP synthase, encoded by CCACVL1_02863
[palmitate biosynthesis II (bacteria and plants)]
4. an acetoacetyl-[acp] + NADPH + H+ => a (3R)-3-hydroxybutanoyl-[acp] + NADP+ (EC 1.1.1.100; RXN-9514)
   no enzyme is linked to this step in the database
5. a (3R)-3-hydroxybutanoyl-[acp] => H2O + a (2E)-but-2-enoyl-[acp] (EC 4.2.1.59; 4.2.1.58-RXN)
   no enzyme is linked to this step in the database
6. a (2E)-but-2-enoyl-[acp] + NADH + H+ => a butanoyl-[acp] + NAD+ (EC 1.3.1.9; RXN-9657)
   no enzyme is linked to this step in the database
7. a butanoyl-[acp] + a malonyl-[acp] + H+ => a 3-oxohexanoyl-[acp] + CO2 + a soluble [acyl-carrier protein] (EC 2.3.1.179, 2.3.1.41; RXN-9516)
   no enzyme is linked to this step in the database
8. a 3-oxohexanoyl-[acp] + NADPH + H+ => a (3R)-3-hydroxyhexanoyl-[acp] + NADP+ (EC 1.1.1.100; RXN-9518)
   no enzyme is linked to this step in the database
9. a (3R)-3-hydroxyhexanoyl-[acp] => a (2E)-hex-2-enoyl-[acp] + H2O (EC 4.2.1.59; RXN-9520)
   no enzyme is linked to this step in the database
10. a (2E)-hex-2-enoyl-[acp] + NADH + H+ => a hexanoyl-[acp] + NAD+ (EC 1.3.1.9; RXN-9658)
   no enzyme is linked to this step in the database
11. a hexanoyl-[acp] + a malonyl-[acp] + H+ => a 3-oxooctanoyl-[acp] + CO2 + a soluble [acyl-carrier protein] (EC 2.3.1.179, 2.3.1.41; RXN-9523)
   no enzyme is linked to this step in the database
12. a 3-oxooctanoyl-[acp] + NADPH + H+ => a (3R)-3-hydroxyoctanoyl-[acp] + NADP+ (EC 1.1.1.100; RXN-9524)
   no enzyme is linked to this step in the database
13. a (3R)-3-hydroxyoctanoyl-[acp] => a (2E)-oct-2-enoyl-[acp] + H2O (EC 4.2.1.59; 4.2.1.59-RXN)
   no enzyme is linked to this step in the database
14. a (2E)-oct-2-enoyl-[acp] + NADH + H+ => an octanoyl-[acp] + NAD+ (EC 1.3.1.9; RXN-9659)
   no enzyme is linked to this step in the database
15. an octanoyl-[acp] + a malonyl-[acp] + H+ => a 3-oxodecanoyl-[acp] + CO2 + a soluble [acyl-carrier protein] (EC 2.3.1.179, 2.3.1.41; RXN-9527)
   no enzyme is linked to this step in the database
16. a 3-oxodecanoyl-[acp] + NADPH + H+ => a (3R)-3-hydroxydecanoyl-[acp] + NADP+ (EC 1.1.1.100; RXN-9528)
   no enzyme is linked to this step in the database
17. a (3R)-3-hydroxydecanoyl-[acp] => a (2E)-dec-2-enoyl-[acp] + H2O (EC 4.2.1.59; RXN-9655)
   no enzyme is linked to this step in the database
18. a (2E)-dec-2-enoyl-[acp] + NADH + H+ => a decanoyl-[acp] + NAD+ (EC 1.3.1.9; RXN-9660)
   no enzyme is linked to this step in the database
19. a decanoyl-[acp] + a malonyl-[acp] + H+ => a 3-oxododecanoyl-[acp] + CO2 + a soluble [acyl-carrier protein] (EC 2.3.1.179, 2.3.1.41; RXN-9531)
   no enzyme is linked to this step in the database
20. a 3-oxododecanoyl-[acp] + NADPH + H+ => a (3R)-3-hydroxydodecanoyl-[acp] + NADP+ (EC 1.1.1.100; RXN-9532)
   no enzyme is linked to this step in the database
21. a (3R)-3-hydroxydodecanoyl-[acp] => a (2E)-dodec-2-enoyl-[acp] + H2O (EC 4.2.1.59; RXN-9533)
   no enzyme is linked to this step in the database
22. a (2E)-dodec-2-enoyl-[acp] + NADH + H+ => a dodecanoyl-[acp] + NAD+ (EC 1.3.1.9; RXN-9661)
   no enzyme is linked to this step in the database
23. a dodecanoyl-[acp] + a malonyl-[acp] + H+ => a 3-oxotetradecanoyl-[acp] + CO2 + a soluble [acyl-carrier protein] (EC 2.3.1.41, 2.3.1.179; RXN-9535)
   no enzyme is linked to this step in the database
24. a 3-oxotetradecanoyl-[acp] + NADPH + H+ => a (3R)-3-hydroxytetradecanoyl-[acp] + NADP+ (EC 1.1.1.100; RXN-9536)
   no enzyme is linked to this step in the database
25. a (3R)-3-hydroxytetradecanoyl-[acp] => a (2E)-tetradec-2-enoyl-[acp] + H2O (EC 4.2.1.59; RXN-9537)
   no enzyme is linked to this step in the database
26. a (2E)-tetradec-2-enoyl-[acp] + NADH + H+ => a myristoyl-[acp] + NAD+ (EC 1.3.1.9; RXN-9662)
   no enzyme is linked to this step in the database
27. a myristoyl-[acp] + a malonyl-[acp] + H+ => a 3-oxohexadecanoyl-[acp] + CO2 + a soluble [acyl-carrier protein] (EC 2.3.1.179, 2.3.1.41; RXN-9539)
   no enzyme is linked to this step in the database
28. a 3-oxohexadecanoyl-[acp] + NADPH + H+ => a (3R)-3-hydroxyhexadecanoyl-[acp] + NADP+ (EC 1.1.1.100; RXN-9540)
   no enzyme is linked to this step in the database
29. a (3R)-3-hydroxyhexadecanoyl-[acp] => H2O + a (2E)-hexadec-2-enoyl-[acp] (EC 4.2.1.59; 4.2.1.61-RXN)
   no enzyme is linked to this step in the database
30. a (2E)-hexadec-2-enoyl-[acp] + NADH + H+ => a palmitoyl-[acp] + NAD+ (EC 1.3.1.9; RXN-9663)
   no enzyme is linked to this step in the database
31. a palmitoyl-[acp] + H2O => palmitate + a soluble [acyl-carrier protein] + H+ (EC 3.1.2.14; RXN-9549)
   no enzyme is linked to this step in the database
32. palmitate + coenzyme A + ATP => palmitoyl-CoA + diphosphate + AMP (EC 6.2.1.3; RXN-9623)
   enzyme: palmitate-CoA ligase, encoded by CCACVL1_24782, CCACVL1_11315, CCACVL1_16252, CCACVL1_13454, CCACVL1_22092, CCACVL1_01673, CCACVL1_20719, CCACVL1_23668, CCACVL1_22764
33. a dodecanoyl-[acp] + H2O => a soluble [acyl-carrier protein] + laurate + H+ (EC 3.1.2.21; 3.1.2.21-RXN)
   no enzyme is linked to this step in the database
   follows step 22
34. laurate + coenzyme A + ATP => lauroyl-CoA + diphosphate + AMP (EC 6.2.1.2, 6.2.1.3; RXN-16393)
   no enzyme is linked to this step in the database
[stearate biosynthesis II (bacteria and plants)]
35. a palmitoyl-[acp] + malonyl-CoA + H+ => a 3-oxooctadecanoyl-[acp] + CO2 + coenzyme A (EC 2.3.1.41; RXN-9632)
36. a 3-oxooctadecanoyl-[acp] + NADPH + H+ => a (3R)-3-hydroxyoctadecanoyl-[acp] + NADP+ (EC 1.1.1.100; RXN-9633)
37. a (3R)-3-hydroxyoctadecanoyl-[acp] => a (2E)-octadec-2-enoyl-[acp] + H2O (EC 4.2.1.59; RXN-9634)
38. a (2E)-octadec-2-enoyl-[acp] + NADH + H+ => a stearoyl-[acp] + NAD+ (EC 1.3.1.9; RXN-9635)
39. a stearoyl-[acp] + H2O => stearate + a soluble [acyl-carrier protein] + H+ (EC 3.1.2.14; RXN-9548)
40. stearate + coenzyme A + ATP => stearoyl-CoA + AMP + diphosphate (EC 6.2.1.3; RXN-16380)
[oleate biosynthesis I (plants)]
41. a stearoyl-[acp] + 2 reduced ferredoxin [iron-sulfur] cluster + dioxygen + 2 H+ => an oleoyl-[acp] + 2 oxidized ferredoxin [iron-sulfur] cluster + 2 H2O (EC 1.14.19.2; RXN-7903)
   enzyme: stearoyl-[acyl-carrier-protein] 9-desaturase, encoded by CCACVL1_25429, CCACVL1_30601, CCACVL1_25741, CCACVL1_22980, CCACVL1_22981, CCACVL1_26857, CCACVL1_24575, CCACVL1_30596
42. an oleoyl-[acp] + H2O => a soluble [acyl-carrier protein] + oleate + H+ (EC 3.1.2.14; 3.1.2.14-RXN)
   enzyme: Oleoyl-[acyl-carrier-protein] hydrolase, encoded by CCACVL1_27986, CCACVL1_27985, CCACVL1_29700, CCACVL1_00796, CCACVL1_27984, CCACVL1_09396, CCACVL1_10965, CCACVL1_24837, CCACVL1_12735
43. oleate + coenzyme A + ATP => oleoyl-CoA + AMP + diphosphate (EC 6.2.1.3; RXN-9644)
   enzyme: acyl-CoA synthetase, encoded by CCACVL1_24782, CCACVL1_11315, CCACVL1_16252, CCACVL1_13454, CCACVL1_22092, CCACVL1_01673, CCACVL1_20719, CCACVL1_23668, CCACVL1_22764

Genes (30): CCACVL1_11676, CCACVL1_06962, CCACVL1_07733, CCACVL1_02863, CCACVL1_24782, CCACVL1_11315, CCACVL1_16252, CCACVL1_13454, CCACVL1_22092, CCACVL1_01673, CCACVL1_20719, CCACVL1_23668, CCACVL1_22764, CCACVL1_25429, CCACVL1_30601, CCACVL1_25741, CCACVL1_22980, CCACVL1_22981, CCACVL1_26857, CCACVL1_24575, CCACVL1_30596, CCACVL1_27986, CCACVL1_27985, CCACVL1_29700, CCACVL1_00796, CCACVL1_27984, CCACVL1_09396, CCACVL1_10965, CCACVL1_24837, CCACVL1_12735
